Organism: Kordiimonas lacus. Proteins placed by automatic annotation (unreviewed entries).

Sub-pathway: dimethylallyl diphosphate from (2E)-4-hydroxy-3-methylbutenyl diphosphate
Step 1 of 1: 4-hydroxy-3-methylbut-2-enyl diphosphate reductase (EC 1.17.7.4). Genes: ispH (SAMN04488071_2350, A0A1G7B3E8)
  isopentenyl diphosphate + 2 oxidized [2Fe-2S]-[ferredoxin] + H2O = (2E)-4-hydroxy-3-methylbut-2-enyl diphosphate + 2 reduced [2Fe-2S]-[ferredoxin] + 2 H(+) [RHEA:24488]
  dimethylallyl diphosphate + 2 oxidized [2Fe-2S]-[ferredoxin] + H2O = (2E)-4-hydroxy-3-methylbut-2-enyl diphosphate + 2 reduced [2Fe-2S]-[ferredoxin] + 2 H(+) [RHEA:24825]

Pathway: dimethylallyl diphosphate biosynthesis (isoprenoid biosynthesis) in Kordiimonas lacus.
